A KEGG organism pathway
Organism: Sulfurisphaera ohwakuensis (Prokaryotes > Archaea > Thermoproteota > Sulfurisphaera)
Genes are placed on KEGG's reference pathway by orthology. The organism may not use every step.

Reaction sequence 1 (genes listed for only part of it):
1. D-Glucose 1-phosphate => dTDP-glucose. dTTP + D-Glucose 1-phosphate <=> Diphosphate + dTDP-glucose (R02328, EC 2.7.7.24). Catalysed by glucose-1-phosphate thymidylyltransferase: D1869_08750, D1869_11930; UDP-N-acetylglucosamine diphosphorylase / glucose-1-phosphate thymidylyltransferase / UDP-N-acetylgalactosamine diphosphorylase / glucosamine-1-phosphate N-acetyltransferase / galactosamine-1-phosphate N-acetyltransferase: D1869_02050.
2. dTDP-glucose => dTDP-4-oxo-6-deoxy-D-glucose. dTDP-glucose <=> dTDP-4-oxo-6-deoxy-D-glucose + H2O (R06513, EC 4.2.1.46). Catalysed by dTDP-glucose 4,6-dehydratase: D1869_08755.
3. dTDP-4-oxo-6-deoxy-D-glucose => dTDP-4-dehydro-beta-L-rhamnose. Reaction R06514. No gene is listed for this step.
4. dTDP-4-dehydro-beta-L-rhamnose => dTDP-L-rhamnose. dTDP-L-rhamnose + NADP+ <=> dTDP-4-dehydro-beta-L-rhamnose + NADPH + H+ (R02777, EC 1.1.1.133). Catalysed by dTDP-4-dehydrorhamnose reductase: rfbD (D1869_08745), D1869_13285.

Further reactions:
D-Glucose 1-phosphate <=> D-Glucose 6-phosphate (R08639, EC 5.4.2.2). Catalysed by phosphomannomutase / phosphoglucomutase: glmM (D1869_00715).
D-Glucose 6-phosphate <=> 1D-myo-Inositol 3-phosphate (R07324, EC 5.5.1.4). Catalysed by myo-inositol-1-phosphate synthase: D1869_07180, D1869_12230.
1D-myo-Inositol 3-phosphate => myo-Inositol. 1D-myo-Inositol 3-phosphate + H2O <=> myo-Inositol + Orthophosphate (R01187, EC 3.1.3.25). Catalysed by myo-inositol-1(or 4)-monophosphatase: D1869_02585.

This pathway is Streptomycin biosynthesis - Sulfurisphaera ohwakuensis.
KEGG pathway soh00521
Class: Metabolism > Biosynthesis of other secondary metabolites
